A KEGG organism pathway
Organism: Methanocaldococcus lauensis SG1 (Prokaryotes > Archaea > Methanobacteriota > Methanocaldococcus)
Genes are placed on KEGG's reference pathway by orthology. The organism may not use every step.

Genes:
- recJ (MLASG1_0794): Single-stranded-DNA-specific exonuclease RecJ [K07462; EC 3.1.-.-]
- MLASG1_1505: Single-stranded-DNA-specific exonuclease recJ [K07462; EC 3.1.-.-]
- MLASG1_0711: putative Exodeoxyribonuclease V [K03581; EC 3.1.11.5]
- rpa (MLASG1_0084): Replication factor A [K07466]

The pathway described above: Homologous recombination - Methanocaldococcus lauensis SG1
KEGG pathway mesa03440
Class: Genetic Information Processing > Replication and repair
